One subsystem of modelHpoBIGG (hanpo-GEM), a genome-scale metabolic model of Ogataea polymorpha: 16 reactions and 1 gene.

- ATP + 1-phosphatidyl-1D-myo-inositol 4-phosphate (1-16:0, 2-16:1) → ADP + H+ + 1-phosphatidyl-1D-myo-inositol 4,5-bisphosphate (1-16:0, 2-16:1) in the nucleus. PI 4-P 5-kinase (1-16:0, 2-16:1), nucleus (EC 2.7.1.68), encoded by Hanpo2_45305. PMID 22345606. Included by getModelFromHomology
- ATP + 1-phosphatidyl-1D-myo-inositol 4-phosphate (1-16:1, 2-16:1) → ADP + H+ + 1-phosphatidyl-1D-myo-inositol 4,5-bisphosphate (1-16:1, 2-16:1) in the nucleus. PI 4-P 5-kinase (1-16:1, 2-16:1), nucleus (EC 2.7.1.68), encoded by Hanpo2_45305. PMID 22345606. Included by getModelFromHomology
- ATP + 1-phosphatidyl-1D-myo-inositol 4-phosphate (1-18:0, 2-16:1) → ADP + H+ + 1-phosphatidyl-1D-myo-inositol 4,5-bisphosphate (1-18:0, 2-16:1) in the nucleus. PI 4-P 5-kinase (1-18:0, 2-16:1), nucleus (EC 2.7.1.68), encoded by Hanpo2_45305. PMID 22345606. Included by getModelFromHomology
- ATP + 1-phosphatidyl-1D-myo-inositol 4-phosphate (1-18:1, 2-16:1) → ADP + H+ + 1-phosphatidyl-1D-myo-inositol 4,5-bisphosphate (1-18:1, 2-16:1) in the nucleus. PI 4-P 5-kinase (1-18:1, 2-16:1), nucleus (EC 2.7.1.68), encoded by Hanpo2_45305. PMID 22345606. Included by getModelFromHomology
- ATP + 1-phosphatidyl-1D-myo-inositol 4-phosphate (1-16:0, 2-18:1) → ADP + H+ + 1-phosphatidyl-1D-myo-inositol 4,5-bisphosphate (1-16:0, 2-18:1) in the nucleus. PI 4-P 5-kinase (1-16:0, 2-18:1), nucleus (EC 2.7.1.68), encoded by Hanpo2_45305. PMID 22345606. Included by getModelFromHomology
- ATP + 1-phosphatidyl-1D-myo-inositol 4-phosphate (1-16:1, 2-18:1) → ADP + H+ + 1-phosphatidyl-1D-myo-inositol 4,5-bisphosphate (1-16:1, 2-18:1) in the nucleus. PI 4-P 5-kinase (1-16:1, 2-18:1), nucleus (EC 2.7.1.68), encoded by Hanpo2_45305. PMID 22345606. Included by getModelFromHomology
- ATP + 1-phosphatidyl-1D-myo-inositol 4-phosphate (1-18:0, 2-18:1) → ADP + H+ + 1-phosphatidyl-1D-myo-inositol 4,5-bisphosphate (1-18:0, 2-18:1) in the nucleus. PI 4-P 5-kinase (1-18:0, 2-18:1), nucleus (EC 2.7.1.68), encoded by Hanpo2_45305. PMID 22345606. Included by getModelFromHomology
- ATP + 1-phosphatidyl-1D-myo-inositol 4-phosphate (1-18:1, 2-18:1) → ADP + H+ + 1-phosphatidyl-1D-myo-inositol 4,5-bisphosphate (1-18:1, 2-18:1) in the nucleus. PI 4-P 5-kinase (1-18:1, 2-18:1), nucleus (EC 2.7.1.68), encoded by Hanpo2_45305. PMID 22345606. Included by getModelFromHomology
- ATP + 1-phosphatidyl-1D-myo-inositol 4-phosphate (1-16:0, 2-16:1) → H+ + ADP + 1-phosphatidyl-1D-myo-inositol 4,5-bisphosphate (1-16:0, 2-16:1) in the cell envelope. PI 4-P 5-kinase (1-16:0, 2-16:1), cell envelope (EC 2.7.1.68), encoded by Hanpo2_45305. PMID 22345606. Included by getModelFromHomology
- ATP + 1-phosphatidyl-1D-myo-inositol 4-phosphate (1-16:1, 2-16:1) → H+ + ADP + 1-phosphatidyl-1D-myo-inositol 4,5-bisphosphate (1-16:1, 2-16:1) in the cell envelope. PI 4-P 5-kinase (1-16:1, 2-16:1), cell envelope (EC 2.7.1.68), encoded by Hanpo2_45305. PMID 22345606. Included by getModelFromHomology
- ATP + 1-phosphatidyl-1D-myo-inositol 4-phosphate (1-18:0, 2-16:1) → H+ + ADP + 1-phosphatidyl-1D-myo-inositol 4,5-bisphosphate (1-18:0, 2-16:1) in the cell envelope. PI 4-P 5-kinase (1-18:0, 2-16:1), cell envelope (EC 2.7.1.68), encoded by Hanpo2_45305. PMID 22345606. Included by getModelFromHomology
- ATP + 1-phosphatidyl-1D-myo-inositol 4-phosphate (1-18:1, 2-16:1) → H+ + ADP + 1-phosphatidyl-1D-myo-inositol 4,5-bisphosphate (1-18:1, 2-16:1) in the cell envelope. PI 4-P 5-kinase (1-18:1, 2-16:1), cell envelope (EC 2.7.1.68), encoded by Hanpo2_45305. PMID 22345606. Included by getModelFromHomology
- ATP + 1-phosphatidyl-1D-myo-inositol 4-phosphate (1-16:0, 2-18:1) → H+ + ADP + 1-phosphatidyl-1D-myo-inositol 4,5-bisphosphate (1-16:0, 2-18:1) in the cell envelope. PI 4-P 5-kinase (1-16:0, 2-18:1), cell envelope (EC 2.7.1.68), encoded by Hanpo2_45305. PMID 22345606. Included by getModelFromHomology
- ATP + 1-phosphatidyl-1D-myo-inositol 4-phosphate (1-16:1, 2-18:1) → H+ + ADP + 1-phosphatidyl-1D-myo-inositol 4,5-bisphosphate (1-16:1, 2-18:1) in the cell envelope. PI 4-P 5-kinase (1-16:1, 2-18:1), cell envelope (EC 2.7.1.68), encoded by Hanpo2_45305. PMID 22345606. Included by getModelFromHomology
- ATP + 1-phosphatidyl-1D-myo-inositol 4-phosphate (1-18:0, 2-18:1) → H+ + ADP + 1-phosphatidyl-1D-myo-inositol 4,5-bisphosphate (1-18:0, 2-18:1) in the cell envelope. PI 4-P 5-kinase (1-18:0, 2-18:1), cell envelope (EC 2.7.1.68), encoded by Hanpo2_45305. PMID 22345606. Included by getModelFromHomology
- ATP + 1-phosphatidyl-1D-myo-inositol 4-phosphate (1-18:1, 2-18:1) → H+ + ADP + 1-phosphatidyl-1D-myo-inositol 4,5-bisphosphate (1-18:1, 2-18:1) in the cell envelope. PI 4-P 5-kinase (1-18:1, 2-18:1), cell envelope (EC 2.7.1.68), encoded by Hanpo2_45305. PMID 22345606. Included by getModelFromHomology

Subsystem: Mitophagy - yeast